Gut microbiome atlas model msp_0057: Selenocompound metabolism
Organism: Roseburia sp. CAG:45 & sp. 2789STDY5608886 (metagenomic species pangenome msp_0057)
6 reactions.
The model file names no subsystems; reactions are grouped by the subsystem or pathway that their identifiers have in BiGG, VMH, KEGG or MetaCyc, so a group may be only a fragment of its pathway.

1. Selenomethionine methanethiol-lyase (deaminating), EC 4.4.1.11
   H2O + Selenomethionine <=> NH3 + 2-Oxobutyrate + Methaneselenol  (cytosol)

2. ATP:sulfate adenylyltransferase, EC 2.7.7.4
   ATP + Selenate <=> PPi + Adenylylselenate  (cytosol)

3. O-Succinyl-L-homoserine succinate-lyase (adding cysteine), EC 2.5.1.48
   Selenocysteine + O-Succinylhomoserine <=> Succinate + H+ + Selenocystathionine  (cytosol)

4. Selenocystathionine L-homocysteine-lyase (deaminating), EC 4.4.1.8
   H2O + Selenocystathionine => NH3 + Pyruvate + Selenohomocysteine  (cytosol)

5. O-Phosphorylhomoserine succinate-lyase (adding cysteine), EC 2.5.1.48
   Selenocysteine + O-Phosphorylhomoserine <=> Phosphate + H+ + Selenocystathionine  (cytosol)

6. Hydrogen selenide:NADP+ oxidoreductase, EC 1.8.1.-
   3 NADPH + 3 H+ + Selenite => 3 H2O + 3 NADP + Selenide  (cytosol)